# Arginine biosynthesis - Patiriisocius sp. Uisw_047
KEGG pathway patu00220
Organism: Patiriisocius sp. Uisw_047 (Prokaryotes > Bacteria > Bacteroidota > Patiriisocius)
Projected from a reference pathway through KEGG orthologs, so not all of it need apply to this organism.
Only part of this genome's gene assignments is listed here.
Class: Metabolism > Amino acid metabolism

Reactions:
- L-Glutamine => Carbamoyl phosphate. 2 ATP + L-Glutamine + HCO3- + H2O <=> 2 ADP + Orthophosphate + L-Glutamate + Carbamoyl phosphate (R00575, EC 6.3.5.5). Catalysed by carbamoyl-phosphate synthase large subunit: carB (ABXT71_12035).
- L-Glutamine => Ammonia. L-Glutamine + H2O <=> L-Glutamate + Ammonia (R00256, EC 6.3.5.5). Catalysed by carbamoyl-phosphate synthase large subunit: carB.
